Organism: Marinobacterium lutimaris. Proteins placed by automatic annotation (unreviewed entries).

Sub-pathway: L-leucine from 3-methyl-2-oxobutanoate
Step 1 of 4: 2-isopropylmalate synthase (EC 2.3.3.13). Genes: leuA (SAMN05444390_102715, A0A1H6BL50), SAMN05444390_103243 (A0A1H6C6Y5)
  3-methyl-2-oxobutanoate + acetyl-CoA + H2O = (2S)-2-isopropylmalate + CoA + H(+) [RHEA:21524]
Step 2 of 4: 3-isopropylmalate dehydratase (EC 4.2.1.33). Genes: leuC (SAMN05444390_101459, A0A1H5UQ02), leuD (SAMN05444390_101460, A0A1H5UQ64)
  (2R,3S)-3-isopropylmalate = (2S)-2-isopropylmalate [RHEA:32287]
Step 3 of 4: 3-isopropylmalate dehydrogenase (EC 1.1.1.85). Genes: leuB (SAMN05444390_101461, A0A1H5UQB0)
  (2R,3S)-3-isopropylmalate + NAD(+) = 4-methyl-2-oxopentanoate + CO2 + NADH [RHEA:32271]
Step 4 of 4: branched-chain-amino-acid transaminase (EC 2.6.1.42). Genes: SAMN05444390_105385 (A0A1H6DD48)
  L-isoleucine + 2-oxoglutarate = (S)-3-methyl-2-oxopentanoate + L-glutamate [RHEA:24801]
  L-valine + 2-oxoglutarate = 3-methyl-2-oxobutanoate + L-glutamate [RHEA:24813]
  L-leucine + 2-oxoglutarate = 4-methyl-2-oxopentanoate + L-glutamate [RHEA:18321]

Pathway: L-leucine biosynthesis (amino-acid biosynthesis) in Marinobacterium lutimaris.
